2-oxoisovalerate decarboxylation to isobutanoyl-CoA

Organism: Zea mays CML228
Source: MaizeGDB_E2P2_CML228 E2P2 pathway table (computationally predicted pathway/genome database)

Reactions in order:
1. 3-methyl-2-oxobutanoate + a [BCAA dehydrogenase E2 protein] N6-lipoyl-L-lysine + H+ => an [apo BCAA dehydrogenase E2 protein] N6-S-[2-methylpropanoyl]dihydrolipoyl-L-lysine + CO2 (EC 1.2.4.4; 1.2.4.4-RXN)
   enzyme: 3-methyl-2-oxobutanoate dehydrogenase (2-methylpropanoyl-transferring), encoded by Zm00022ab061790, Zm00022ab070690, Zm00022ab111210, Zm00022ab118620, Zm00022ab126110, Zm00022ab132650, Zm00022ab139750, Zm00022ab195820, Zm00022ab308860, Zm00022ab312200, Zm00022ab346320, Zm00022ab349680, Zm00022ab415360
   follows step 3
2. an [apo BCAA dehydrogenase E2 protein] N6-S-[2-methylpropanoyl]dihydrolipoyl-L-lysine + coenzyme A => isobutanoyl-CoA + an [apo BCAA dehydrogenase E2 protein] N6-dihydrolipoyl-L-lysine (EC 2.3.1.168; 2.3.1.168-RXN)
   enzyme: dihydrolipoyllysine-residue (2-methylpropanoyl)transferase, encoded by Zm00022ab132220
3. an [apo BCAA dehydrogenase E2 protein] N6-dihydrolipoyl-L-lysine + NAD+ <=> a [BCAA dehydrogenase E2 protein] N6-lipoyl-L-lysine + NADH + H+ (EC 1.8.1.4; RXN-7719)
   enzyme: dihydrolipoyl dehydrogenase, encoded by Zm00022ab132650, Zm00022ab287080, Zm00022ab346320, Zm00022ab346610, Zm00022ab351240

Genes (17): Zm00022ab061790, Zm00022ab070690, Zm00022ab111210, Zm00022ab118620, Zm00022ab126110, Zm00022ab132650, Zm00022ab139750, Zm00022ab195820, Zm00022ab308860, Zm00022ab312200, Zm00022ab346320, Zm00022ab349680, Zm00022ab415360, Zm00022ab132220, Zm00022ab287080, Zm00022ab346610, Zm00022ab351240

Identifier: PWY-5046
Synonyms: branched-chain α-keto acid dehydrogenase system; branched-chain α-keto acid dehydrogenase complex; branched-chain 2-oxo acid dehydrogenase complex; branched-chain 2-oxo acid dehydrogenase system
Pathway class: Respiration
Evidence in the reference record: computational

Summary (from the reference record of this pathway):
General information: Branched-chain α-keto acid dehydrogenase, also known as BCKDH, is a mitochondrial multienzyme complex that catalyzes the oxidative decarboxylation of branched-chain α-keto acids, which are the result of the deamination of branched-chain amino acids, such as L-leucine, L-isoleucine and L-valine (see superpathway of leucine, valine, and isoleucine biosynthesis). BCKDH is composed of three catalytic units: (i) a branched-chain α-keto acid decarboxylase, also refered to as E1 subunit (EC 1.2.4.4). This subunit is itself composed of two types of subunits: E1α and E1β; (ii) a dihydrolipoyl transacylase, E2 (EC 2.3.1.168), which was shown to form a 24-mer core with octagonal symmetry [PMID 10933498]; and (iii) a dihydrolipoyl dehydrogenase E3 (EC 1.8.1.4).
